Pathway: Non-homologous end-joining - Streptomyces yangpuensis
KEGG pathway syan03450
Organism: Streptomyces yangpuensis (Prokaryotes > Bacteria > Actinomycetota > Streptomyces)
Genes are placed on KEGG's reference pathway by orthology. The organism may not use every step.
Class: Genetic Information Processing > Replication and repair

Nonhomologous end joining (NHEJ) eliminates DNA double-strand breaks (DSBs) by direct ligation. NHEJ involves binding of the KU heterodimer to double-stranded DNA ends, recruitment of DNA-PKcs (MRX complex in yeast), processing of ends, and recruitment of the DNA ligase IV (LIG4)-XRCC4 complex, which brings about ligation. A recent study shows that bacteria accomplish NHEJ using just two proteins (Ku and DNA ligase), whereas eukaryotes require many factors. NHEJ repairs DSBs at all stages of the cell cycle, bringing about the ligation of two DNA DSBs without the need for sequence homology, and so is error-prone.

Genes:
* NRK68_23270: Ku protein [K10979]
* NRK68_34155: Ku protein [K10979]
* ligD (NRK68_23275): non-homologous end-joining DNA ligase [K01971; EC 6.5.1.1]
